Virion - Lassa virus and SFTS virus - Equus przewalskii (Przewalski's horse)
KEGG pathway epz03273
Organism: Equus przewalskii (Przewalski's horse) (Eukaryotes > Animals > Mammals > Perissodactyla)
Projected from a reference pathway through KEGG orthologs, so not all of it need apply to this organism.
Class: Genetic Information Processing > Information processing in viruses

Genes
* DAG1 (103553414): dystroglycan 1 [K06265]
* TFRC (103542392): transferrin receptor [K06503]
* LAMP1 (103549667): lysosome-associated membrane glycoprotein 1 isoform X1 [K06528]
* LAMP2 (103564255): lysosome-associated membrane glycoprotein 2 isoform X1 [K06528]
* 103540278: CD209 antigen-like protein 2 [K06563]
* 103540279: CD209 antigen-like protein E [K06563]
* NRP2 (103556542): neuropilin 2 [K06819]
* MYH11 (103558095): myosin-11 isoform X1 [K10352]
* MYH14 (103558302): myosin-14 isoform X1 [K10352]
* MYH10 (103559082): myosin-10 isoform X3 [K10352]
* MYH9 (103563388): myosin-9 [K10352]
* PCDH20 (103542002): protocadherin delta 1 [K16498]
* PCDH1 (103550706): protocadherin delta 1 [K16498]
* PCDH9 (103555203): protocadherin delta 1 [K16498]
* PCDH7 (103557728): protocadherin delta 1 [K16498]
* PCDH11X (103564322): protocadherin delta 1 [K16498]
